Hypericibacter-adhaerens (paromita98/RECONSTRUCTION-OF-GENOME-SCALE-METABOLIC-MODEL): p-cymene degradation to p-cumate
Organism: Hypericibacter adhaerens
5 reactions and 33 genes.

1. Benzaldehyde:NAD+ oxidoreductase (rxn01032_c0), EC 1.2.1.29
   H2O + NAD + Benzaldehyde ⇌ 2 H+ + NADH + Benzoate  (cytosol)
   Genes: NZ_CP042582_1_1089414_1090832 or NZ_CP042582_1_1991509_1992978 or NZ_CP042582_1_2425892_2427355 or NZ_CP042582_1_2951513_2950020 or NZ_CP042582_1_2965782_2967065 or NZ_CP042582_1_3060313_3058838 or NZ_CP042582_1_3361461_3360064 or NZ_CP042582_1_4032008_4030560 or NZ_CP042582_1_4076537_4075089 or NZ_CP042582_1_4664084_4662636 or NZ_CP042582_1_5062143_5063585 or NZ_CP042582_1_5118414_5119880 or NZ_CP042582_1_5321976_5320555 or NZ_CP042582_1_5355824_5357293 or NZ_CP042582_1_714596_713151 or NZ_CP042582_1_716219_714801 or NZ_CP042582_1_722173_720722

2. Gentisate aldehyde:NAD+ oxidoreductase (rxn01918_c0), EC 1.2.1.29
   H2O + NAD + Gentisate aldehyde ⇌ 2 H+ + NADH + Gentisate  (cytosol)
   Genes: NZ_CP042582_1_1089414_1090832 or NZ_CP042582_1_2425892_2427355 or NZ_CP042582_1_2951513_2950020 or NZ_CP042582_1_2965602_2967047 or NZ_CP042582_1_3060313_3058838 or NZ_CP042582_1_3361461_3360064 or NZ_CP042582_1_4032008_4030599 or NZ_CP042582_1_4076537_4075089 or NZ_CP042582_1_4664084_4662636 or NZ_CP042582_1_5062143_5063585 or NZ_CP042582_1_5118402_5119871 or NZ_CP042582_1_5321976_5320555 or NZ_CP042582_1_5355824_5357293 or NZ_CP042582_1_714596_713151 or NZ_CP042582_1_716219_714801 or NZ_CP042582_1_722218_720725 or NZ_CP042582_1_957143_958567

3. 4-Hydroxyphenylacetaldehyde:NAD+ oxidoreductase (rxn01943_c0), EC 1.2.1.29
   H2O + NAD + 4-Hydroxyphenylacetaldehyde ⇌ 2 H+ + NADH + 4-Hydroxyphenylacetate  (cytosol)
   Genes: NZ_CP042582_1_1089414_1090832 or NZ_CP042582_1_1991479_1992948 or NZ_CP042582_1_2425892_2427355 or NZ_CP042582_1_2951513_2950020 or NZ_CP042582_1_2965602_2967047 or NZ_CP042582_1_3060313_3058838 or NZ_CP042582_1_3361473_3360076 or NZ_CP042582_1_4032050_4030602 or NZ_CP042582_1_4076570_4075095 or NZ_CP042582_1_4664084_4662636 or NZ_CP042582_1_5062143_5063585 or NZ_CP042582_1_5118414_5119880 or NZ_CP042582_1_5321976_5320555 or NZ_CP042582_1_5355824_5357293 or NZ_CP042582_1_714581_713151 or NZ_CP042582_1_716219_714801 or NZ_CP042582_1_722200_720722 or NZ_CP042582_1_957143_958567

4. 3,4-Dihydroxyphenylacetaldehyde:NAD+ oxidoreductase (rxn02364_c0), EC 1.2.1.29
   H2O + NAD + Protocatechuatealdehyde ⇌ 2 H+ + NADH + Homoprotocatechuate  (cytosol)
   Genes: NZ_CP042582_1_1089414_1090832 or NZ_CP042582_1_1453657_1452206 or NZ_CP042582_1_1991479_1992948 or NZ_CP042582_1_2425892_2427355 or NZ_CP042582_1_2951513_2950020 or NZ_CP042582_1_2965602_2967047 or NZ_CP042582_1_3060313_3058838 or NZ_CP042582_1_3361473_3360076 or NZ_CP042582_1_4032008_4030599 or NZ_CP042582_1_4076537_4075089 or NZ_CP042582_1_4664084_4662636 or NZ_CP042582_1_5062101_5063570 or NZ_CP042582_1_5118414_5119880 or NZ_CP042582_1_5355824_5357293 or NZ_CP042582_1_714560_713142 or NZ_CP042582_1_716219_714801 or NZ_CP042582_1_722167_720719 or NZ_CP042582_1_957101_958552

5. p-cumic aldehyde:NAD+ oxidoreductase (rxn03550_c0), EC 1.2.1.29
   H2O + NAD + Cuminaldehyde ⇌ 2 H+ + NADH + p-Cumate  (cytosol)
   Genes: NZ_CP042582_1_1089414_1090832 or NZ_CP042582_1_2425892_2427355 or NZ_CP042582_1_2951513_2950020 or NZ_CP042582_1_2965602_2967047 or NZ_CP042582_1_3060313_3058838 or NZ_CP042582_1_3361461_3360064 or NZ_CP042582_1_4032008_4030599 or NZ_CP042582_1_4076537_4075089 or NZ_CP042582_1_4664084_4662636 or NZ_CP042582_1_5062143_5063585 or NZ_CP042582_1_5118402_5119871 or NZ_CP042582_1_5321976_5320555 or NZ_CP042582_1_5355824_5357293 or NZ_CP042582_1_714596_713151 or NZ_CP042582_1_716219_714801 or NZ_CP042582_1_722218_720725 or NZ_CP042582_1_957143_958567

Genes: NZ_CP042582_1_1089414_1090832, NZ_CP042582_1_1991509_1992978, NZ_CP042582_1_2425892_2427355, NZ_CP042582_1_2951513_2950020, NZ_CP042582_1_2965782_2967065, NZ_CP042582_1_3060313_3058838, NZ_CP042582_1_3361461_3360064, NZ_CP042582_1_4032008_4030560, NZ_CP042582_1_4076537_4075089, NZ_CP042582_1_4664084_4662636, NZ_CP042582_1_5062143_5063585, NZ_CP042582_1_5118414_5119880, NZ_CP042582_1_5321976_5320555, NZ_CP042582_1_5355824_5357293, NZ_CP042582_1_714596_713151, NZ_CP042582_1_716219_714801, NZ_CP042582_1_722173_720722, NZ_CP042582_1_2965602_2967047, NZ_CP042582_1_4032008_4030599, NZ_CP042582_1_5118402_5119871, NZ_CP042582_1_722218_720725, NZ_CP042582_1_957143_958567, NZ_CP042582_1_1991479_1992948, NZ_CP042582_1_3361473_3360076, NZ_CP042582_1_4032050_4030602, NZ_CP042582_1_4076570_4075095, NZ_CP042582_1_714581_713151, NZ_CP042582_1_722200_720722, NZ_CP042582_1_1453657_1452206, NZ_CP042582_1_5062101_5063570, NZ_CP042582_1_714560_713142, NZ_CP042582_1_722167_720719, NZ_CP042582_1_957101_958552